# One carbon pool by folate - Proteus sp. CD3
KEGG pathway prot00670
Organism: Proteus sp. CD3 (Prokaryotes > Bacteria > Enterobacteria > Proteus)
Projected from a reference pathway through KEGG orthologs, so not all of it need apply to this organism.
Class: Metabolism > Metabolism of cofactors and vitamins

C1-unit interconversion, prokaryotes (module M00140, complete in this genome)
1) Tetrahydrofolate <=> 5,10-Methylenetetrahydrofolate. 5,10-Methylenetetrahydrofolate + Glycine + H2O <=> Tetrahydrofolate + L-Serine (R00945, EC 2.1.2.1). Catalysed by glycine hydroxymethyltransferase: BTA34_11080.
2) 5,10-Methylenetetrahydrofolate <=> 5,10-Methenyltetrahydrofolate. 5,10-Methylenetetrahydrofolate + NADP+ <=> 5,10-Methenyltetrahydrofolate + NADPH (R01220, EC 1.5.1.5). Catalysed by methylenetetrahydrofolate dehydrogenase (NADP+) / methenyltetrahydrofolate cyclohydrolase: BTA34_12670.
3) 5,10-Methenyltetrahydrofolate <=> 10-Formyltetrahydrofolate. 5,10-Methenyltetrahydrofolate + H2O <=> 10-Formyltetrahydrofolate + H+ (R01655, EC 3.5.4.9). Catalysed by methylenetetrahydrofolate dehydrogenase (NADP+) / methenyltetrahydrofolate cyclohydrolase: BTA34_12670.
4) 10-Formyltetrahydrofolate <=> Tetrahydrofolate. Tetrahydrofolate + Formate + ATP <=> ADP + Orthophosphate + 10-Formyltetrahydrofolate (R00943, EC 6.3.4.3). Catalysed by formate--tetrahydrofolate ligase: BTA34_04580.

Further reactions
- L-Methionine => S-Adenosyl-L-methionine. Orthophosphate + Diphosphate + S-Adenosyl-L-methionine <=> ATP + L-Methionine + H2O (R00177, EC 2.5.1.6). Catalysed by S-adenosylmethionine synthetase: BTA34_11930.
- 5-Methyltetrahydrofolate <=> Tetrahydrofolate. 5-Methyltetrahydrofolate + L-Homocysteine <=> Tetrahydrofolate + L-Methionine (R00946, EC 2.1.1.13). Catalysed by 5-methyltetrahydrofolate--homocysteine methyltransferase: BTA34_15065.
- Tetrahydrofolate <=> 5,10-Methylenetetrahydrofolate. [Protein]-S8-aminomethyldihydrolipoyllysine + Tetrahydrofolate <=> Dihydrolipoylprotein + 5,10-Methylenetetrahydrofolate + Ammonia (R04125, EC 2.1.2.10). Catalysed by glycine cleavage system T protein (aminomethyltransferase): gcvT (BTA34_11595).
- 5,10-Methylenetetrahydrofolate <=> Dihydrofolate. dUMP + 5,10-Methylenetetrahydrofolate <=> Dihydrofolate + dTMP (R02101, EC 2.1.1.45). Catalysed by thymidylate synthase: BTA34_13440.
- Dihydrofolate <=> Tetrahydrofolate. Tetrahydrofolate + NAD+ <=> Dihydrofolate + NADH + H+ (R00936, EC 1.5.1.3). Catalysed by dihydrofolate reductase: folA (BTA34_13525).
- Dihydrofolate <=> Tetrahydrofolate. Tetrahydrofolate + NADP+ <=> Dihydrofolate + NADPH + H+ (R00939, EC 1.5.1.3). Catalysed by dihydrofolate reductase: folA.
- 5,10-Methylenetetrahydrofolate => 5-Methyltetrahydrofolate. 5-Methyltetrahydrofolate + NAD+ <=> 5,10-Methylenetetrahydrofolate + NADH + H+ (R07168, EC 1.5.1.54). Catalysed by methylenetetrahydrofolate reductase (NADH): BTA34_15950.
- 5,10-Methenyltetrahydrofolate => Folinic acid. Folinic acid <=> 5,10-Methenyltetrahydrofolate + H2O (R02300, EC 2.1.2.10). Catalysed by glycine cleavage system T protein (aminomethyltransferase): gcvT.
- Folinic acid => 5,10-Methenyltetrahydrofolate. ATP + Folinic acid + H+ <=> ADP + Orthophosphate + 5,10-Methenyltetrahydrofolate (R02301, EC 6.3.3.2). Catalysed by 5-formyltetrahydrofolate cyclo-ligase: BTA34_11630.
- 5,10-Methenyltetrahydrofolate => Tetrahydrofolate. 5'-Phosphoribosylglycinamide + 5,10-Methenyltetrahydrofolate + H2O <=> 5'-Phosphoribosyl-N-formylglycinamide + Tetrahydrofolate (R04326, EC 2.1.2.2). Catalysed by phosphoribosylglycinamide formyltransferase 1: BTA34_09435.
- 10-Formyltetrahydrofolate => Tetrahydrofolate. 10-Formyltetrahydrofolate + H2O <=> Formate + Tetrahydrofolate (R00944, EC 3.5.1.10). Catalysed by formyltetrahydrofolate deformylase: BTA34_08950.
- 10-Formyltetrahydrofolate <=> Tetrahydrofolate. 10-Formyltetrahydrofolate + 5'-Phosphoribosylglycinamide <=> Tetrahydrofolate + 5'-Phosphoribosyl-N-formylglycinamide (R04325, EC 2.1.2.2). Catalysed by phosphoribosylglycinamide formyltransferase 1: BTA34_09435.
- 10-Formyltetrahydrofolate <=> Tetrahydrofolate. 10-Formyltetrahydrofolate + 1-(5'-Phosphoribosyl)-5-amino-4-imidazolecarboxamide <=> Tetrahydrofolate + 1-(5'-Phosphoribosyl)-5-formamido-4-imidazolecarboxamide (R04560, EC 2.1.2.3). Catalysed by phosphoribosylaminoimidazolecarboxamide formyltransferase / IMP cyclohydrolase: BTA34_15145.
- Folate => Tetrahydrofolate. Tetrahydrofolate + 2 NAD+ <=> Folate + 2 NADH + 2 H+ (R00937, EC 1.5.1.3). Catalysed by dihydrofolate reductase: folA.
- Folate => Tetrahydrofolate. Tetrahydrofolate + 2 NADP+ <=> Folate + 2 NADPH + 2 H+ (R00940, EC 1.5.1.3). Catalysed by dihydrofolate reductase: folA.
- Folate <=> Dihydrofolate. Dihydrofolate + NAD+ <=> Folate + NADH + H+ (R02235, EC 1.5.1.3). Catalysed by dihydrofolate reductase: folA.
- Folate <=> Dihydrofolate. Dihydrofolate + NADP+ <=> Folate + NADPH + H+ (R02236, EC 1.5.1.3). Catalysed by dihydrofolate reductase: folA.

Other genes on the map
- BTA34_11585: glycine dehydrogenase (aminomethyl-transferring) [K00281; EC 1.4.4.2]
- BTA34_11690: dihydrolipoyl dehydrogenase [K00382; EC 1.8.1.4]
- BTA34_11590: glycine cleavage system protein H [K02437]

Modules complete in this genome
- Tetrahydrofolate biosynthesis, GTP => THF (M00126)
- C1-unit interconversion, prokaryotes (M00140)
- Glycine cleavage system (M00621)
